L-phenylalanine degradation in Mionectes macconnelli

Class: Amino-acid degradation. Proteins placed by automatic annotation (unreviewed entries).

Sub-pathway: acetoacetate and fumarate from L-phenylalanine
Step 1 of 6: phenylalanine 4-monooxygenase (EC 1.14.16.1). Genes: Pah (MIOMAC_R11095, A0A7K5K113)
  (6R)-L-erythro-5,6,7,8-tetrahydrobiopterin + L-phenylalanine + O2 = (4aS,6R)-4a-hydroxy-L-erythro-5,6,7,8-tetrahydrobiopterin + L-tyrosine [RHEA:20273]
Step 2 of 6: tyrosine transaminase (EC 2.6.1.5); aromatic-amino-acid transaminase (EC 2.6.1.57). Genes: Tat (MIOMAC_R08127, A0A7K5JUM4)
  L-tyrosine + 2-oxoglutarate = 3-(4-hydroxyphenyl)pyruvate + L-glutamate [RHEA:15093]
Step 4 of 6: homogentisate 1,2-dioxygenase (EC 1.13.11.5). Genes: Hgd (MIOMAC_R12324, A0A7K5JPC2)
  homogentisate + O2 = 4-maleylacetoacetate + H(+) [RHEA:15449]
Step 5 of 6: maleylacetoacetate isomerase (EC 5.2.1.2); glutathione transferase (EC 2.5.1.18). Genes: Gstz1 (MIOMAC_R01315, A0A7K5KG94)
  4-maleylacetoacetate = 4-fumarylacetoacetate [RHEA:14817]
  RX + glutathione = an S-substituted glutathione + a halide anion + H(+) [RHEA:16437]
Step 6 of 6: fumarylacetoacetase (EC 3.7.1.2). Genes: Fah (MIOMAC_R09605, A0A7K5JXA8)
  4-fumarylacetoacetate + H2O = acetoacetate + fumarate + H(+) [RHEA:10244]
